Organism: Marinitoga piezophila KA3. Proteins placed by automatic annotation (unreviewed entries).

Sub-pathway: L-methionine from S-methyl-5-thio-alpha-D-ribose 1-phosphate
Step 1 of 6: S-methyl-5-thioribose-1-phosphate isomerase (EC 5.3.1.23). Genes: mtnA (Marpi_1611, H2J4Y3)
  5-(methylsulfanyl)-alpha-D-ribose 1-phosphate = 5-(methylsulfanyl)-D-ribulose 1-phosphate [RHEA:19989]

Pathway: L-methionine biosynthesis via salvage pathway (amino-acid biosynthesis) in Marinitoga piezophila KA3.
